CDP-diacylglycerol biosynthesis in Suricata suricatta

Class: Phospholipid metabolism. Proteins placed by automatic annotation (unreviewed entries).

Sub-pathway: CDP-diacylglycerol from sn-glycerol 3-phosphate
Step 1 of 3: glycerol-3-phosphate 1-O-acyltransferase (EC 2.3.1.15). Genes: GPAM (A0A673T113)
  sn-glycerol 3-phosphate + an acyl-CoA = a 1-acyl-sn-glycero-3-phosphate + CoA [RHEA:15325]
  sn-glycerol 3-phosphate + hexadecanoyl-CoA = 1-hexadecanoyl-sn-glycero-3-phosphate + CoA [RHEA:35723]
  sn-glycerol 3-phosphate + (9Z)-octadecenoyl-CoA = 1-(9Z-octadecenoyl)-sn-glycero-3-phosphate + CoA [RHEA:37199]
  dodecanoyl-CoA + sn-glycerol 3-phosphate = 1-dodecanoyl-sn-glycerol 3-phosphate + CoA [RHEA:35727]
  (9Z,12Z)-octadecadienoyl-CoA + sn-glycerol 3-phosphate = 1-(9Z,12Z)-octadecadienoyl-sn-glycero-3-phosphate + CoA [RHEA:37203]
  sn-glycerol 3-phosphate + octadecanoyl-CoA = 1-octadecanoyl-sn-glycero-3-phosphate + CoA [RHEA:37195]
  1-acyl-sn-glycero-3-phospho-(1'-sn-glycerol) + an acyl-CoA = a 1,2-diacyl-sn-glycero-3-phospho-(1'-sn-glycerol) + CoA [RHEA:33203]
Step 3 of 3: phosphatidate cytidylyltransferase (EC 2.7.7.41). Genes: TAMM41 (A0A673T999)
  a 1,2-diacyl-sn-glycero-3-phosphate + CTP + H(+) = a CDP-1,2-diacyl-sn-glycerol + diphosphate [RHEA:16229]
Step 3 of 3: phosphatidate cytidylyltransferase (EC 2.7.7.41). Genes: CDS1 (A0A673U5J6)
  a 1,2-diacyl-sn-glycero-3-phosphate + CTP + H(+) = a CDP-1,2-diacyl-sn-glycerol + diphosphate [RHEA:16229]
  1-octadecanoyl-2-(9Z,12Z-octadecadienoyl)-sn-glycero-3-phosphate + CTP + H(+) = 1-octadecanoyl-2-(9Z,12Z-octadecadienoyl)-sn-glycero-3-cytidine-5'-diphosphate + diphosphate [RHEA:45660]
  1-hexadecanoyl-2-(5Z,8Z,11Z,14Z-eicosatetraenoyl)-sn-glycero-3-phosphate + CTP + H(+) = 1-hexadecanoyl-2-(5Z,8Z,11Z,14Z-eicosatetraenoyl)-sn-glycero-3-cytidine-5'-diphosphate + diphosphate [RHEA:45652]
  1,2-di-(9Z-octadecenoyl)-sn-glycero-3-phosphate + CTP + H(+) = 1,2-di-(9Z-octadecenoyl)-sn-glycero-3-cytidine-5'-diphosphate + diphosphate [RHEA:45676]
  1-octadecanoyl-2-(9Z-octadecenoyl)-sn-glycero-3-phosphate + CTP + H(+) = 1-octadecanoyl-2-(9Z-octadecenoyl)-sn-glycero-3-cytidine-5'-diphosphate + diphosphate [RHEA:45664]
  1,2-di-(9Z,12Z-octadecadienoyl)-sn-glycero-3-phosphate + CTP + H(+) = 1,2-di-(9Z,12Z-octadecadienoyl)-sn-glycero-3-cytidine-5'-diphosphate + diphosphate [RHEA:45672]
  1-octadecanoyl-2-(4Z,7Z,10Z,13Z,16Z,19Z-docosahexaenoyl)-sn-glycero-3-phosphate + CTP + H(+) = 1-octadecanoyl-2-(4Z,7Z,10Z,13Z,16Z,19Z-docosahexaenoyl)-sn-glycero-3-cytidine-5'-diphosphate + diphosphate [RHEA:45668]
  1-octadecanoyl-2-(5Z,8Z,11Z,14Z-eicosatetraenoyl)-sn-glycero-3-phosphate + CTP + H(+) = 1-octadecanoyl-2-(5Z,8Z,11Z,14Z-eicosatetraenoyl)-sn-glycero-3-cytidine-5'-diphosphate + diphosphate [RHEA:45648]
  1,2-di-(5Z,8Z,11Z,14Z)-eicosatetraenoyl-sn-glycero-3-phosphate + CTP + H(+) = 1,2-di-(5Z,8Z,11Z,14Z-eicosatetraenoyl)-sn-glycero-3-cytidine-5'-diphosphate + diphosphate [RHEA:45656]
Step 3 of 3: phosphatidate cytidylyltransferase (EC 2.7.7.41). Genes: CDS1 (A0A673UHH8)
  a 1,2-diacyl-sn-glycero-3-phosphate + CTP + H(+) = a CDP-1,2-diacyl-sn-glycerol + diphosphate [RHEA:16229]
  1-octadecanoyl-2-(9Z-octadecenoyl)-sn-glycero-3-phosphate + CTP + H(+) = 1-octadecanoyl-2-(9Z-octadecenoyl)-sn-glycero-3-cytidine-5'-diphosphate + diphosphate [RHEA:45664]
  1-octadecanoyl-2-(9Z,12Z-octadecadienoyl)-sn-glycero-3-phosphate + CTP + H(+) = 1-octadecanoyl-2-(9Z,12Z-octadecadienoyl)-sn-glycero-3-cytidine-5'-diphosphate + diphosphate [RHEA:45660]
  1-octadecanoyl-2-(5Z,8Z,11Z,14Z-eicosatetraenoyl)-sn-glycero-3-phosphate + CTP + H(+) = 1-octadecanoyl-2-(5Z,8Z,11Z,14Z-eicosatetraenoyl)-sn-glycero-3-cytidine-5'-diphosphate + diphosphate [RHEA:45648]
  1-octadecanoyl-2-(4Z,7Z,10Z,13Z,16Z,19Z-docosahexaenoyl)-sn-glycero-3-phosphate + CTP + H(+) = 1-octadecanoyl-2-(4Z,7Z,10Z,13Z,16Z,19Z-docosahexaenoyl)-sn-glycero-3-cytidine-5'-diphosphate + diphosphate [RHEA:45668]
  1,2-di-(9Z,12Z-octadecadienoyl)-sn-glycero-3-phosphate + CTP + H(+) = 1,2-di-(9Z,12Z-octadecadienoyl)-sn-glycero-3-cytidine-5'-diphosphate + diphosphate [RHEA:45672]
  1,2-di-(5Z,8Z,11Z,14Z)-eicosatetraenoyl-sn-glycero-3-phosphate + CTP + H(+) = 1,2-di-(5Z,8Z,11Z,14Z-eicosatetraenoyl)-sn-glycero-3-cytidine-5'-diphosphate + diphosphate [RHEA:45656]
  1,2-di-(9Z-octadecenoyl)-sn-glycero-3-phosphate + CTP + H(+) = 1,2-di-(9Z-octadecenoyl)-sn-glycero-3-cytidine-5'-diphosphate + diphosphate [RHEA:45676]
  1-hexadecanoyl-2-(5Z,8Z,11Z,14Z-eicosatetraenoyl)-sn-glycero-3-phosphate + CTP + H(+) = 1-hexadecanoyl-2-(5Z,8Z,11Z,14Z-eicosatetraenoyl)-sn-glycero-3-cytidine-5'-diphosphate + diphosphate [RHEA:45652]
Step 3 of 3: phosphatidate cytidylyltransferase (EC 2.7.7.41). Genes: CDS1 (A0A673U9Z0)
  a 1,2-diacyl-sn-glycero-3-phosphate + CTP + H(+) = a CDP-1,2-diacyl-sn-glycerol + diphosphate [RHEA:16229]
  1,2-di-(9Z,12Z-octadecadienoyl)-sn-glycero-3-phosphate + CTP + H(+) = 1,2-di-(9Z,12Z-octadecadienoyl)-sn-glycero-3-cytidine-5'-diphosphate + diphosphate [RHEA:45672]
  1-octadecanoyl-2-(5Z,8Z,11Z,14Z-eicosatetraenoyl)-sn-glycero-3-phosphate + CTP + H(+) = 1-octadecanoyl-2-(5Z,8Z,11Z,14Z-eicosatetraenoyl)-sn-glycero-3-cytidine-5'-diphosphate + diphosphate [RHEA:45648]
  1-octadecanoyl-2-(9Z-octadecenoyl)-sn-glycero-3-phosphate + CTP + H(+) = 1-octadecanoyl-2-(9Z-octadecenoyl)-sn-glycero-3-cytidine-5'-diphosphate + diphosphate [RHEA:45664]
  1-hexadecanoyl-2-(5Z,8Z,11Z,14Z-eicosatetraenoyl)-sn-glycero-3-phosphate + CTP + H(+) = 1-hexadecanoyl-2-(5Z,8Z,11Z,14Z-eicosatetraenoyl)-sn-glycero-3-cytidine-5'-diphosphate + diphosphate [RHEA:45652]
  1-octadecanoyl-2-(4Z,7Z,10Z,13Z,16Z,19Z-docosahexaenoyl)-sn-glycero-3-phosphate + CTP + H(+) = 1-octadecanoyl-2-(4Z,7Z,10Z,13Z,16Z,19Z-docosahexaenoyl)-sn-glycero-3-cytidine-5'-diphosphate + diphosphate [RHEA:45668]
  1,2-di-(5Z,8Z,11Z,14Z)-eicosatetraenoyl-sn-glycero-3-phosphate + CTP + H(+) = 1,2-di-(5Z,8Z,11Z,14Z-eicosatetraenoyl)-sn-glycero-3-cytidine-5'-diphosphate + diphosphate [RHEA:45656]
  1,2-di-(9Z-octadecenoyl)-sn-glycero-3-phosphate + CTP + H(+) = 1,2-di-(9Z-octadecenoyl)-sn-glycero-3-cytidine-5'-diphosphate + diphosphate [RHEA:45676]
  1-octadecanoyl-2-(9Z,12Z-octadecadienoyl)-sn-glycero-3-phosphate + CTP + H(+) = 1-octadecanoyl-2-(9Z,12Z-octadecadienoyl)-sn-glycero-3-cytidine-5'-diphosphate + diphosphate [RHEA:45660]
Step 3 of 3: phosphatidate cytidylyltransferase (EC 2.7.7.41). Genes: CDS2 (A0A673TFD5)
  a 1,2-diacyl-sn-glycero-3-phosphate + CTP + H(+) = a CDP-1,2-diacyl-sn-glycerol + diphosphate [RHEA:16229]
  1,2-di-(9Z,12Z-octadecadienoyl)-sn-glycero-3-phosphate + CTP + H(+) = 1,2-di-(9Z,12Z-octadecadienoyl)-sn-glycero-3-cytidine-5'-diphosphate + diphosphate [RHEA:45672]
  1,2-di-(5Z,8Z,11Z,14Z)-eicosatetraenoyl-sn-glycero-3-phosphate + CTP + H(+) = 1,2-di-(5Z,8Z,11Z,14Z-eicosatetraenoyl)-sn-glycero-3-cytidine-5'-diphosphate + diphosphate [RHEA:45656]
  1-octadecanoyl-2-(5Z,8Z,11Z,14Z-eicosatetraenoyl)-sn-glycero-3-phosphate + CTP + H(+) = 1-octadecanoyl-2-(5Z,8Z,11Z,14Z-eicosatetraenoyl)-sn-glycero-3-cytidine-5'-diphosphate + diphosphate [RHEA:45648]
  1-octadecanoyl-2-(9Z-octadecenoyl)-sn-glycero-3-phosphate + CTP + H(+) = 1-octadecanoyl-2-(9Z-octadecenoyl)-sn-glycero-3-cytidine-5'-diphosphate + diphosphate [RHEA:45664]
  1-octadecanoyl-2-(4Z,7Z,10Z,13Z,16Z,19Z-docosahexaenoyl)-sn-glycero-3-phosphate + CTP + H(+) = 1-octadecanoyl-2-(4Z,7Z,10Z,13Z,16Z,19Z-docosahexaenoyl)-sn-glycero-3-cytidine-5'-diphosphate + diphosphate [RHEA:45668]
  1,2-di-(9Z-octadecenoyl)-sn-glycero-3-phosphate + CTP + H(+) = 1,2-di-(9Z-octadecenoyl)-sn-glycero-3-cytidine-5'-diphosphate + diphosphate [RHEA:45676]
  1-octadecanoyl-2-(9Z,12Z-octadecadienoyl)-sn-glycero-3-phosphate + CTP + H(+) = 1-octadecanoyl-2-(9Z,12Z-octadecadienoyl)-sn-glycero-3-cytidine-5'-diphosphate + diphosphate [RHEA:45660]
  1-hexadecanoyl-2-(5Z,8Z,11Z,14Z-eicosatetraenoyl)-sn-glycero-3-phosphate + CTP + H(+) = 1-hexadecanoyl-2-(5Z,8Z,11Z,14Z-eicosatetraenoyl)-sn-glycero-3-cytidine-5'-diphosphate + diphosphate [RHEA:45652]
Step 3 of 3: phosphatidate cytidylyltransferase (EC 2.7.7.41). Genes: CDS1 (A0A673UHV1)
  a 1,2-diacyl-sn-glycero-3-phosphate + CTP + H(+) = a CDP-1,2-diacyl-sn-glycerol + diphosphate [RHEA:16229]
  1,2-di-(9Z-octadecenoyl)-sn-glycero-3-phosphate + CTP + H(+) = 1,2-di-(9Z-octadecenoyl)-sn-glycero-3-cytidine-5'-diphosphate + diphosphate [RHEA:45676]
  1,2-di-(5Z,8Z,11Z,14Z)-eicosatetraenoyl-sn-glycero-3-phosphate + CTP + H(+) = 1,2-di-(5Z,8Z,11Z,14Z-eicosatetraenoyl)-sn-glycero-3-cytidine-5'-diphosphate + diphosphate [RHEA:45656]
  1-octadecanoyl-2-(9Z,12Z-octadecadienoyl)-sn-glycero-3-phosphate + CTP + H(+) = 1-octadecanoyl-2-(9Z,12Z-octadecadienoyl)-sn-glycero-3-cytidine-5'-diphosphate + diphosphate [RHEA:45660]
  1-octadecanoyl-2-(4Z,7Z,10Z,13Z,16Z,19Z-docosahexaenoyl)-sn-glycero-3-phosphate + CTP + H(+) = 1-octadecanoyl-2-(4Z,7Z,10Z,13Z,16Z,19Z-docosahexaenoyl)-sn-glycero-3-cytidine-5'-diphosphate + diphosphate [RHEA:45668]
  1,2-di-(9Z,12Z-octadecadienoyl)-sn-glycero-3-phosphate + CTP + H(+) = 1,2-di-(9Z,12Z-octadecadienoyl)-sn-glycero-3-cytidine-5'-diphosphate + diphosphate [RHEA:45672]
  1-octadecanoyl-2-(9Z-octadecenoyl)-sn-glycero-3-phosphate + CTP + H(+) = 1-octadecanoyl-2-(9Z-octadecenoyl)-sn-glycero-3-cytidine-5'-diphosphate + diphosphate [RHEA:45664]
  1-hexadecanoyl-2-(5Z,8Z,11Z,14Z-eicosatetraenoyl)-sn-glycero-3-phosphate + CTP + H(+) = 1-hexadecanoyl-2-(5Z,8Z,11Z,14Z-eicosatetraenoyl)-sn-glycero-3-cytidine-5'-diphosphate + diphosphate [RHEA:45652]
  1-octadecanoyl-2-(5Z,8Z,11Z,14Z-eicosatetraenoyl)-sn-glycero-3-phosphate + CTP + H(+) = 1-octadecanoyl-2-(5Z,8Z,11Z,14Z-eicosatetraenoyl)-sn-glycero-3-cytidine-5'-diphosphate + diphosphate [RHEA:45648]
Step 3 of 3: phosphatidate cytidylyltransferase (EC 2.7.7.41). Genes: CDS1 (A0A673U9N8)
  a 1,2-diacyl-sn-glycero-3-phosphate + CTP + H(+) = a CDP-1,2-diacyl-sn-glycerol + diphosphate [RHEA:16229]
  1,2-di-(9Z-octadecenoyl)-sn-glycero-3-phosphate + CTP + H(+) = 1,2-di-(9Z-octadecenoyl)-sn-glycero-3-cytidine-5'-diphosphate + diphosphate [RHEA:45676]
  1-octadecanoyl-2-(9Z,12Z-octadecadienoyl)-sn-glycero-3-phosphate + CTP + H(+) = 1-octadecanoyl-2-(9Z,12Z-octadecadienoyl)-sn-glycero-3-cytidine-5'-diphosphate + diphosphate [RHEA:45660]
  1-octadecanoyl-2-(4Z,7Z,10Z,13Z,16Z,19Z-docosahexaenoyl)-sn-glycero-3-phosphate + CTP + H(+) = 1-octadecanoyl-2-(4Z,7Z,10Z,13Z,16Z,19Z-docosahexaenoyl)-sn-glycero-3-cytidine-5'-diphosphate + diphosphate [RHEA:45668]
  1-octadecanoyl-2-(5Z,8Z,11Z,14Z-eicosatetraenoyl)-sn-glycero-3-phosphate + CTP + H(+) = 1-octadecanoyl-2-(5Z,8Z,11Z,14Z-eicosatetraenoyl)-sn-glycero-3-cytidine-5'-diphosphate + diphosphate [RHEA:45648]
  1,2-di-(9Z,12Z-octadecadienoyl)-sn-glycero-3-phosphate + CTP + H(+) = 1,2-di-(9Z,12Z-octadecadienoyl)-sn-glycero-3-cytidine-5'-diphosphate + diphosphate [RHEA:45672]
  1,2-di-(5Z,8Z,11Z,14Z)-eicosatetraenoyl-sn-glycero-3-phosphate + CTP + H(+) = 1,2-di-(5Z,8Z,11Z,14Z-eicosatetraenoyl)-sn-glycero-3-cytidine-5'-diphosphate + diphosphate [RHEA:45656]
  1-hexadecanoyl-2-(5Z,8Z,11Z,14Z-eicosatetraenoyl)-sn-glycero-3-phosphate + CTP + H(+) = 1-hexadecanoyl-2-(5Z,8Z,11Z,14Z-eicosatetraenoyl)-sn-glycero-3-cytidine-5'-diphosphate + diphosphate [RHEA:45652]
  1-octadecanoyl-2-(9Z-octadecenoyl)-sn-glycero-3-phosphate + CTP + H(+) = 1-octadecanoyl-2-(9Z-octadecenoyl)-sn-glycero-3-cytidine-5'-diphosphate + diphosphate [RHEA:45664]

Not placed at a step:
Other members. Genes: TAMM41 (A0A673T9H0)
